# RNA processing > organelle machinery > plastidial mRNA stabilisation > ribonucleoprotein (CP29)

Organism: Phyllostachys edulis
Source: MapMan bin assignment (PLAZA 5.0)

Genes assigned to this bin (3):
- PH02Gene02455
- PH02Gene18175
- PH02Gene41515

Identifier: 16.11.2.1
Parent bin: RNA processing > organelle machinery > plastidial mRNA stabilisation
